Photosynthesis > photorespiration > glycine decarboxylase complex
Sequoiadendron giganteum, MapMan bin assignment (PLAZA 5.0)

Identifier: 1.3.4
Parent bin: Photosynthesis > photorespiration
Child terms with annotated genes: Photosynthesis > photorespiration > glycine decarboxylase complex > glycine dehydrogenase component P-protein (2); Photosynthesis > photorespiration > glycine decarboxylase complex > aminomethyltransferase component T-protein (1); Photosynthesis > photorespiration > glycine decarboxylase complex > dihydrolipoyl dehydrogenase component L-protein (1); Photosynthesis > photorespiration > glycine decarboxylase complex > lipoamide-containing component H-protein (3)

Photosynthesis > photorespiration > glycine decarboxylase complex > glycine dehydrogenase component P-protein (2):
SEGI_37657, SEGI_16222

Photosynthesis > photorespiration > glycine decarboxylase complex > aminomethyltransferase component T-protein (1):
SEGI_27497

Photosynthesis > photorespiration > glycine decarboxylase complex > dihydrolipoyl dehydrogenase component L-protein (1):
SEGI_05331

Photosynthesis > photorespiration > glycine decarboxylase complex > lipoamide-containing component H-protein (3):
SEGI_07026, SEGI_05221, SEGI_20789
